Organism: Triticum turgidum
Source: MapMan bin assignment (PLAZA 5.0)

Genes assigned to this bin (5):
TRITD1Av1G225100, TRITD1Bv1G222750, TRITD3Av1G056600, TRITD3Av1G146850, TRITD3Bv1G130530

MapMan bin: Phytohormone action > brassinosteroid > perception and signal transduction > scaffold protein (TTL)
Identifier: 11.3.2.5
Parent bin: Phytohormone action > brassinosteroid > perception and signal transduction
